Butanoate metabolism in Bacillus amyloliquefaciens subsp amyloliquefaciens DC 12
Subsystem of AGORA2 Bacillus amyloliquefaciens subsp amyloliquefaciens DC 12, a genome-scale metabolic model of Bacillus amyloliquefaciens subsp amyloliquefaciens DC 12, version 2.01. It holds 15 reactions and 20 genes.

1. acetolactate decarboxylase, EC 4.1.1.5
   (S)-2-Acetolactate + H+ -> (R)-Acetoin + CO2  (cytosol)
   Genes: g.207940.CDS.1950

2. acetoin dehydrogenase complex, EC 2.3.1.190
   (R)-Acetoin + CoA + NAD+ <-> Acetaldehyde + Acetyl-CoA + H+ + NADH  (cytosol)
   Genes: g.207940.CDS.3025 and g.207940.CDS.3589 and g.207940.CDS.3467 and g.207940.CDS.3758

3. Acetyl-CoA:acetoacetyl-CoA transferase, reversible, EC 2.8.3.8
   Acetoacetyl-CoA + Acetate <-> Acetoacetate + Acetyl-CoA  (cytosol)
   Genes: g.207940.CDS.1000 and g.207940.CDS.1645

4. butyrate---acetoacetate CoA-transferase, EC 2.8.3.9
   Acetoacetate + Butanoyl-CoA <-> Acetoacetyl-CoA + Butyrate  (cytosol)
   Genes: g.207940.CDS.1847 or g.207940.CDS.1122

5. acetoacetyl-CoA reductase reversible
   Acetoacetyl-CoA + H+ + NADPH -> (S)-3-hydroxybutanoyl-CoA(4-) + NADP+  (cytosol)
   Genes: g.207940.CDS.1862 or g.207940.CDS.1862

6. Acetyl-CoA:butyrate-CoA transferase, reversible, EC 2.8.3.8
   Acetate + Butanoyl-CoA <-> Acetyl-CoA + Butyrate  (cytosol)
   Genes: g.207940.CDS.1000 and g.207940.CDS.1645

7. Butyrate kinase, reversible, EC 2.7.2.7
   ATP + Butyrate <-> ADP + Butanoyl phosphate  (cytosol)
   Genes: g.207940.CDS.1647

8. (R)-3-Hydroxybutanoate:NAD+ oxidoreductase, EC 1.1.1.30
   (R)-3-hydroxybutyrate + NAD+ <-> Acetoacetate + H+ + NADH  (cytosol)
   Genes: g.207940.CDS.1768

9. R R butanediol dehydrogenase, EC 1.1.1.4
   R R 2 3 Butanediol + NAD+ <-> (R)-Acetoin + H+ + NADH  (cytosol)
   Genes: g.207940.CDS.3283

10. Hydroxymethylglutaryl-CoA lyase, EC 4.1.3.4
   Hydroxymethylglutaryl-CoA -> Acetoacetate + Acetyl-CoA  (cytosol)
   Genes: g.207940.CDS.1145

11. malate decarboxylating oxidoreductase (decarboxylating), EC 1.1.1.83
   D-Malate + NAD+ -> CO2 + NADH + Pyruvate  (cytosol)
   Genes: g.207940.CDS.3069 and g.207940.CDS.3069

12. (S,S)-Butane-2,3-diol:NAD+ oxidoreductase, EC 1.1.1.76
   (S,S)-2,3-Butanediol + NAD+ <-> (S)-Acetoin + H+ + NADH  (cytosol)
   Genes: g.207940.CDS.3283

13. succinate-semialdehyde dehydrogenase (NADP), reversible, EC 1.2.1.16
   H2O + NADP+ + Succinic semialdehyde <-> 2 H+ + NADPH + Succinate  (cytosol)
   Genes: g.207940.CDS.3793

14. acyl-CoA dehydrogenase (butanoyl-CoA), EC 1.3.8.1
   crotonoyl-CoA(4-) + H+ + NADH <-> Butanoyl-CoA + NAD+  (cytosol)
   Genes: g.207940.CDS.3644 or g.207940.CDS.1902 or g.207940.CDS.2984

15. acyl-CoA dehydrogenase (butanoyl-CoA)
   Butanoyl-CoA + FAD -> crotonoyl-CoA(4-) + FADH2  (cytosol)
   Genes: g.207940.CDS.1608

Genes: g.207940.CDS.1000, g.207940.CDS.1645, g.207940.CDS.1950, g.207940.CDS.3644, g.207940.CDS.1902, g.207940.CDS.2984, g.207940.CDS.1608, g.207940.CDS.3025, g.207940.CDS.3589, g.207940.CDS.3467, g.207940.CDS.3758, g.207940.CDS.1847, g.207940.CDS.1122, g.207940.CDS.1768, g.207940.CDS.3283, g.207940.CDS.1647, g.207940.CDS.1145, g.207940.CDS.3069, g.207940.CDS.1862, g.207940.CDS.3793